Cytoskeleton organisation > actin and tubulin folding > Prefoldin co-chaperone complex > component PFD2
Solanum tuberosum, MapMan bin assignment (PLAZA 5.0)

Identifier: 20.3.2.2
Parent bin: Cytoskeleton organisation > actin and tubulin folding > Prefoldin co-chaperone complex

Genes assigned to this bin (1):
- LOC102600260 (probable prefoldin subunit 2)
